Glycine biosynthesis in Tautonia plasticadhaerens

Class: Amino-acid biosynthesis. Proteins placed by automatic annotation (unreviewed entries).

Sub-pathway: glycine from L-serine
Step 1 of 1: glycine hydroxymethyltransferase (EC 2.1.2.1). Genes: glyA (ElP_52140, A0A518H8W6)
  (6R)-5,10-methylene-5,6,7,8-tetrahydrofolate + glycine + H2O = (6S)-5,6,7,8-tetrahydrofolate + L-serine [RHEA:15481]
